# Cell wall organisation > cutin and suberin > biosynthesis regulation

Organism: Brassica napus
Source: MapMan bin assignment (PLAZA 5.0)

Cell wall organisation > cutin and suberin > biosynthesis regulation > transcription factor (SHN) (12):
- C05p13500
- A06p36120
- C07p42460
- A06p11370
- A08p31620
- A10p26540
- C08p45040
- C08p17120
- A09p06200
- C09p06850
- C09p65690
- A09p61470

Cell wall organisation > cutin and suberin > biosynthesis regulation > regulatory protein (CFL) (12):
- C04p63030
- A07p11490
- A03p18770
- C05p26740
- C07p17340
- C03p21930
- A05p12030
- C04p15610
- A04p25820
- A08p25930
- A09p38020
- C03p74720

Identifier: 21.9.3
Parent bin: Cell wall organisation > cutin and suberin
Child terms with annotated genes: Cell wall organisation > cutin and suberin > biosynthesis regulation > transcription factor (SHN) (12); Cell wall organisation > cutin and suberin > biosynthesis regulation > regulatory protein (CFL) (12)
